Organism: Shigella boydii CDC 3083-94. Proteins placed by automatic annotation (unreviewed entries).

Member: carnitine monooxygenase (EC 1.14.13.239). Genes: SbBS512_E2062 (B2U437), SbBS512_E2063 (B2U438)
  (R)-carnitine + NADH + O2 + H(+) = (3R)-3-hydroxy-4-oxobutanoate + trimethylamine + NAD(+) + H2O [RHEA:55396]
  (R)-carnitine + NADPH + O2 + H(+) = (3R)-3-hydroxy-4-oxobutanoate + trimethylamine + NADP(+) + H2O [RHEA:55368]

Pathway: carnitine metabolism (amine and polyamine metabolism) in Shigella boydii CDC 3083-94.
